A KEGG organism pathway
Organism: Raphidiopsis curvata (Prokaryotes > Bacteria > Cyanobacteriota > Raphidiopsis)
Projected from a reference pathway through KEGG orthologs, so not all of it need apply to this organism.

## Reactions
- 5-Oxopentanoate <=> Glutarate. 5-Oxopentanoate + NAD+ + H2O <=> Glutarate + NADH + H+ (R02401, EC 1.2.1.20). Catalysed by succinate-semialdehyde dehydrogenase / glutarate-semialdehyde dehydrogenase: NIES932_23390.
- (S)-2-Hydroxyglutarate => 2-Oxoglutarate. (S)-2-Hydroxyglutarate + Quinone <=> 2-Oxoglutarate + Hydroquinone (R12217, EC 1.1.5.13). Catalysed by (S)-2-hydroxyglutarate dehydrogenase: NIES932_14280, NIES932_28040.
- Enzyme N6-(dihydrolipoyl)lysine => Enzyme N6-(lipoyl)lysine. Enzyme N6-(dihydrolipoyl)lysine + NAD+ <=> Enzyme N6-(lipoyl)lysine + NADH + H+ (R07618, EC 1.8.1.4). Catalysed by dihydrolipoyl dehydrogenase: NIES932_09000.
- 4-Trimethylammoniobutanal => 4-Trimethylammoniobutanoate. 4-Trimethylammoniobutanal + NAD+ + H2O <=> 4-Trimethylammoniobutanoate + NADH + H+ (R03283, EC 1.2.1.3). Catalysed by aldehyde dehydrogenase (NAD+): NIES932_20350.

The pathway described above: Lysine degradation - Raphidiopsis curvata
KEGG pathway rcs00310
Class: Metabolism > Amino acid metabolism
